Organism: Kaistella chaponensis. Proteins placed by automatic annotation (unreviewed entries).

Other members. Genes: SAMN05421789_101317 (A0A1N7JAA4)

Pathway: DNA replication (genetic information processing) in Kaistella chaponensis.
